One subsystem of 16bestgem Desmarestia herbacea MALE, a genome-scale metabolic model of Desmarestia herbacea: 4 reactions and 14 genes.

reaction | equation | compartment | EC | gene rule | PMID
Protoporphyrin ferro-lyase | protoheme + 2 H+ <-> protoporphyrin IX + Fe2+ | cytosol | - | (D_herbacea_M_contig16_3401_1) or (D_herbacea_M_contig441_10961_1) or (D_herbacea_M_contig37_9508_1 and D_herbacea_M_contig37_9507_1) or (D_herbacea_M_contig82_15199_1) | -
Uroporphyrinogen-III carboxy-lyase | uroporphyrinogen-III + 4 H+ -> coproporphyrinogen III + 4 CO2 | cytosol | - | (D_herbacea_M_contig48_11536_1) or (D_herbacea_M_contig31_8363_1) or (D_herbacea_M_contig31_8360_1) or (D_herbacea_M_contig191_4557_1) | -
Coproporphyrinogen:oxygen oxidoreductase(decarboxylating) | coproporphyrinogen III + dioxygen + 2 H+ -> protoporphyrinogen IX + 2 CO2 + 2 H2O | cytosol | - | (D_herbacea_M_contig185_4384_1) or (D_herbacea_M_contig141_2495_1) or (D_herbacea_M_contig185_4384_1 and D_herbacea_M_contig141_2495_1) or (D_herbacea_M_contig32_8624_1) | -
Protoporphyrinogen-IX:oxygen oxidoreductase | protoporphyrinogen IX + 3 dioxygen -> protoporphyrin IX + 3 hydrogen peroxide | cytosol | - | (D_herbacea_M_contig301_8221_1) or (D_herbacea_M_contig97_16109_1) | -

Subsystem: heme b biosynthesis I (aerobic)